Organism: Candidatus Criblamydia sequanensis CRIB-18. Proteins placed by automatic annotation (unreviewed entries).

Sub-pathway: L-glutamate 5-semialdehyde from L-glutamate
Step 1 of 2: glutamate 5-kinase (EC 2.7.2.11). Genes: proB (CSEC_0803, A0A090CYI7)
  L-glutamate + ATP = L-glutamyl 5-phosphate + ADP [RHEA:14877]
Step 2 of 2: glutamate-5-semialdehyde dehydrogenase (EC 1.2.1.41). Genes: proA (CSEC_0802, A0A090CYN8)
  L-glutamate 5-semialdehyde + phosphate + NADP(+) = L-glutamyl 5-phosphate + NADPH + H(+) [RHEA:19541]

Sub-pathway: L-proline from L-glutamate 5-semialdehyde
Step 1 of 1: pyrroline-5-carboxylate reductase (EC 1.5.1.2). Genes: proC (CSEC_0801, A0A090D148)
  L-proline + NAD(+) = (S)-1-pyrroline-5-carboxylate + NADH + 2 H(+) [RHEA:14105]
  L-proline + NADP(+) = (S)-1-pyrroline-5-carboxylate + NADPH + 2 H(+) [RHEA:14109]

Pathway: L-proline biosynthesis (amino-acid biosynthesis) in Candidatus Criblamydia sequanensis CRIB-18.
